One subsystem of AGORA2 Bifidobacterium animalis subsp animalis YL2, a genome-scale metabolic model of Bifidobacterium animalis subsp animalis YL2, version 2.01: 7 reactions and 8 genes.

1. b-galactosidase, EC 3.2.1.23
   H2O + Lactose => D-Galactose + D-glucose  (cytosol)
   Genes: Bifidobacterium_animalis_subsp_animalis_YL2__.RAST.CDS.350 or Bifidobacterium_animalis_subsp_animalis_YL2__.RAST.CDS.113 or Bifidobacterium_animalis_subsp_animalis_YL2__.RAST.CDS.120 or Bifidobacterium_animalis_subsp_animalis_YL2__.RAST.CDS.956

2. Galactokinase, EC 2.7.1.6
   ATP + D-Galactose => ADP + D-galactopyranose 1-phosphate + H+  (cytosol)
   Genes: Bifidobacterium_animalis_subsp_animalis_YL2__.RAST.CDS.991

3. Galactose-1-Phosphate Uridylyltransferase, EC 2.7.7.10, 2.7.7.64
   D-galactopyranose 1-phosphate + H+ + UTP <=> Diphosphate + UDP-D-galactose(2-)  (cytosol)
   Genes: Bifidobacterium_animalis_subsp_animalis_YL2__.RAST.CDS.990

4. UDPglucose 4-Epimerase, EC 5.1.3.2
   UDPglucose <=> UDP-D-galactose(2-)  (cytosol)
   Genes: Bifidobacterium_animalis_subsp_animalis_YL2__.RAST.CDS.139

5. UDPglucose-Hexose-1-Phosphate Uridylyltransferase, EC 2.7.7.12
   D-galactopyranose 1-phosphate + UDPglucose <=> D-Glucose 1-phosphate + UDP-D-galactose(2-)  (cytosol)

6. UTP-Glucose-1-Phosphate Uridylyltransferase, EC 2.7.7.9
   D-Glucose 1-phosphate + H+ + UTP <=> Diphosphate + UDPglucose  (cytosol)
   Genes: Bifidobacterium_animalis_subsp_animalis_YL2__.RAST.CDS.1516

7. Tagatose-bisphosphate aldolase, EC 4.1.2.40
   D-Tagatose 1,6-biphosphate <=> Dihydroxyacetone phosphate + Glyceraldehyde 3-phosphate  (cytosol)

Subsystem: Galactose metabolism